MapMan bin: Redox homeostasis > thiol-based redox regulation > peroxiredoxin activities > atypical 2-Cys peroxiredoxin (PrxQ)
Species: Aegilops tauschii
Database: MapMan bin assignment (PLAZA 5.0)
Identifier: 10.4.2.2
Parent bin: Redox homeostasis > thiol-based redox regulation > peroxiredoxin activities

Genes assigned to this bin (1):
- AET7Gv20417700
